Organism: Solanum tuberosum
Source: MapMan bin assignment (Mercator4 v7, UniTato)

1 (6):
- Soltu.DM.04G005830
- Soltu.DM.12G004490
- Soltu.DM.08G014220
- LOC102588319 (serine/threonine-protein kinase Aurora-3-like)
- Sotub11g017420
- Soltu.DM.11G015250

Protein kinase *(Haspin) (1):
- Soltu.DM.01G040870

MapMan bin: Chromatin organisation > post-translational histone modification > histone phosphorylation
Identifier: 11.3.3
Parent bin: Chromatin organisation > post-translational histone modification
Child terms with annotated genes: 11 > 3 > 3 > 1 (6); Chromatin organisation > post-translational histone modification > histone phosphorylation > protein kinase *(Haspin) (1)
